EMBL GEMs Roseivivax atlanticus 22II s10s: Vitamins and Cofactor Biosynthesis
Organism: Roseivivax atlanticus 22II s10s
3 reactions and 3 genes.
The model file names no subsystems; reactions are grouped by the subsystem or pathway that their identifiers have in BiGG, VMH, KEGG or MetaCyc, so a group may be only a fragment of its pathway.

reaction | equation | compartment | EC | gene rule | PMID
Acyl Carrier Protein Synthase | CoA + H2O -> 2 H+ + Pantetheine 4'-phosphate + Adenosine 3',5'-bisphosphate | cytosol | 3.6.1.- | WP_051487746.1 | -
Oxygen Independent coproporphyrinogen-III oxidase | 2 S-Adenosyl-L-methionine + Coproporphyrinogen III + 2 NADPH + 2 Ferredoxin (oxidized form 4:2) -> 2 CO2 + 2 5'-Deoxyadenosine + 2 H+ + 2 L-Methionine + 2 NADP+ + Protoporphyrinogen IX + 2 Ferredoxin (reduced form 4:2) | cytosol | - | WP_043844137.1 | -
Phosphopantothenate-cysteine ligase | D-4'-Phosphopantothenate + CTP + L-Cysteine -> N-((R)-4-Phosphopantothenoyl)-L-cysteine + CDP + H+ + Phosphate | cytosol | 6.3.2.5 | WP_043845484.1 | -